# Predicted complex ATP5PO-P2RY1
Organism: Homo sapiens
Complex Portal accession: CPX-14787

Components:
P2RY1 (P2Y purinoceptor 1, UniProt P47900)
ATP5PO (ATP synthase peripheral stalk subunit OSCP, mitochondrial, UniProt P48047)

hu.MAP: huMAP3_08510.1
Evidence: machine learning method evidence used in automatic assertion (ECO:0008004)